Pathway: Ribosome - Coxiella-like endosymbiont of Amblyomma americanum
KEGG pathway ceq03010
Organism: Coxiella-like endosymbiont of Amblyomma americanum (Prokaryotes > Bacteria > other Gammaproteobacteria > unclassified Coxiellaceae)
The steps and any description are KEGG's general ones. This genome's genes are matched to them by orthology.
Only part of this genome's gene assignments is listed here.
Class: Genetic Information Processing > Translation

Genes:
  B1F76_01630: 50S ribosomal protein L22 [K02890]
  B1F76_00290: 50S ribosomal protein L25/general stress protein Ctc [K02897]
  B1F76_01645: 50S ribosomal protein L29 [K02904]
  B1F76_02890: 30S ribosomal protein S1 [K02945]
  B1F76_01720: 30S ribosomal protein S11 [K02948]
  B1F76_01580: 30S ribosomal protein S12 [K02950]
  B1F76_02330: 30S ribosomal protein S6 [K02990]
